Carbohydrate metabolism > oxidative pentose phosphate pathway > non-oxidative phase > ribose 5-phosphate isomerase
Chara braunii, MapMan bin assignment (PLAZA 5.0)

Identifier: 3.9.2.1
Parent bin: Carbohydrate metabolism > oxidative pentose phosphate pathway > non-oxidative phase

Genes assigned to this bin (3):
- CBR_g28662
- CBR_g39237
- CBR_g50124
